A KEGG organism pathway
Organism: Burkholderia mayonis (Prokaryotes > Bacteria > Betaproteobacteria > Burkholderia)
The steps and any description are KEGG's general ones. This genome's genes are matched to them by orthology.

Reactions
- 1-Hydroxymethylnaphthalene => 1-Naphthaldehyde. 1-Hydroxymethylnaphthalene + NAD+ <=> 1-Naphthaldehyde + NADH + H+ (R06917, EC 1.1.1.1). Catalysed by S-(hydroxymethyl)glutathione dehydrogenase / alcohol dehydrogenase: WS70_04105; alcohol dehydrogenase, propanol-preferring: WS70_27060, WS70_27235.
- (2-Naphthyl)methanol => 2-Naphthaldehyde. (2-Naphthyl)methanol + NAD+ <=> 2-Naphthaldehyde + NADH + H+ (R06927, EC 1.1.1.1). Catalysed by S-(hydroxymethyl)glutathione dehydrogenase / alcohol dehydrogenase: WS70_04105; alcohol dehydrogenase, propanol-preferring: WS70_27060, WS70_27235.

This pathway is Naphthalene degradation - Burkholderia mayonis.
KEGG pathway buu00626
Class: Metabolism > Xenobiotics biodegradation and metabolism
